# Aeromonas caviae T25-39

Carbohydrate-active enzymes of this genome, by CAZy family (locus or protein name [GenBank protein]).
Taxonomy ID: 648
Lineage: cellular organisms; Bacteria; Pseudomonadati; Pseudomonadota; Gammaproteobacteria; Aeromonadales; Aeromonadaceae; Aeromonas
Glycoside Hydrolases (GH) in 38 proteins; GlycosylTransferases (GT) in 29 proteins; Carbohydrate Esterases (CE) in 3 proteins; Auxiliary Activitys (AA) in 1 proteins; Carbohydrate-Binding Modules (CBM) in 11 proteins

GH1
  C1C91_17595 [AXB06557.1]
  C1C91_19730 [AXB06894.1]
GH2
  C1C91_07635 [AXB04904.1]
  C1C91_09770 (LacZ) [AXB05241.1]
GH3
  C1C91_19710 [AXB06890.1]
GH8
  C1C91_04905 [AXB07274.1]
GH9
  C1C91_02250 [AXB04020.1]
GH13
  C1C91_12125 [AXB05636.1]
  C1C91_10695 [AXB05396.1]
  C1C91_11210 (TreC) [AXB05482.1]
  C1C91_13860 [AXB05942.1]
GH18+CBM5+CBM5
  C1C91_12950 [AXB05782.1]
GH20
  C1C91_02260 [AXB04022.1]
  C1C91_01425 [AXB03879.1]
GH23
  C1C91_06845 [AXB04764.1]
  C1C91_11450 [AXB05520.1]
  C1C91_01285 [AXB03860.1]
  C1C91_12855 [AXB05765.1]
  C1C91_17135 [AXB06487.1]
  C1C91_18065 [AXB06628.1]
  C1C91_14270 [AXB07396.2]
GH23+CBM50+CBM50+CBM50
  C1C91_01255 [AXB03855.1]
GH32
  C1C91_14950 [AXB06132.1]
GH53
  C1C91_21075 [AXB07108.1]
  C1C91_21005 [AXB07096.1]
GH63
  C1C91_02335 [AXB04034.1]
GH73
  C1C91_15815 [AXB06274.1]
GH77
  C1C91_04640 [AXB04398.1]
GH84
  C1C91_01685 [AXB03924.1]
GH102
  C1C91_18620 [AXB06715.1]
GH103
  C1C91_01365 [AXB03870.1]
  C1C91_03000 (MltB) [AXB04139.1]
GHnc
  C1C91_05215 [AXB04480.1]
  C1C91_19010 (MltG) [AXB06783.1]
GT1
  C1C91_12545 [AXB05709.1]
GT2
  C1C91_00365 [AXB03702.1]
  C1C91_13875 [AXB05944.1]
  C1C91_12865 [AXB05767.1]
  C1C91_04915 (BcsA) [AXB04436.1]
GT4
  C1C91_15510 [AXB06223.1]
  C1C91_00320 [AXB03695.1]
  C1C91_15515 [AXB06224.1]
  C1C91_15500 [AXB06221.1]
  C1C91_00325 [AXB03696.1]
  C1C91_00350 [AXB03699.1]
GT4+CE4
  C1C91_07820 [AXB04930.1]
GT5
  C1C91_11385 [AXB05508.1]
GT9
  C1C91_09150 (WaaF) [AXB05132.1]
  C1C91_08055 [AXB07309.1]
  C1C91_09140 [AXB05131.1]
GT19
  C1C91_13750 [AXB05927.1]
GT25
  C1C91_07810 [AXB04928.1]
GT28
  C1C91_06130 (MurG) [AXB04635.1]
GT30
  C1C91_09155 [AXB05133.1]
GT32
  C1C91_07805 [AXB04927.1]
GT35
  C1C91_18170 [AXB06646.1]
GT51
  C1C91_19550 [AXB07460.1]
  C1C91_00505 (PbpC) [AXB07221.2]
  C1C91_12385 (MrcB) [AXB05685.1]
  C1C91_02690 [AXB04087.1]
GT104
  C1C91_02835 [AXB04114.1]
GT121
  C1C91_07815 [AXB04929.2]
GTnc
  C1C91_00405 (PseG) [AXB03710.1]
CE9
  C1C91_01440 [AXB03882.1]
CE11
  C1C91_06105 (LpxC) [AXB04631.1]
AA10+CBM73
  C1C91_04995 [AXB04445.1]
CBM34+GH13
  C1C91_09510 [AXB07332.1]
CBM41+CBM48+GH13
  C1C91_04880 [AXB04430.1]
CBM48+GH13
  C1C91_04630 (GlgX) [AXB04396.1]
  C1C91_04635 [AXB04397.1]
CBM50
  C1C91_07390 [AXB04862.1]
  C1C91_12715 [AXB05739.1]
CBMnc
  C1C91_08100 [AXB04968.1]